Organism: Rhodovulum adriaticum. Proteins placed by automatic annotation (unreviewed entries).

Sub-pathway: AMP from IMP
Step 1 of 2: adenylosuccinate synthase (EC 6.3.4.4). Genes: purA (EV656_102314, A0A4R2NW22)
  IMP + L-aspartate + GTP = N(6)-(1,2-dicarboxyethyl)-AMP + GDP + phosphate + 2 H(+) [RHEA:15753]
Step 2 of 2: adenylosuccinate lyase (EC 4.3.2.2). Genes: EV656_103258 (A0A4R2NVR1)
  (2S)-2-[5-amino-1-(5-phospho-beta-D-ribosyl)imidazole-4-carboxamido]succinate = 5-amino-1-(5-phospho-beta-D-ribosyl)imidazole-4-carboxamide + fumarate [RHEA:23920]
  N(6)-(1,2-dicarboxyethyl)-AMP = fumarate + AMP [RHEA:16853]

Pathway: AMP biosynthesis via de novo pathway (purine metabolism) in Rhodovulum adriaticum.
